RNA biosynthesis > RNA polymerase II-dependent transcription > transcription co-activation > MEDIATOR complex > tail module
Zostera marina, MapMan bin assignment (PLAZA 5.0)

Identifier: 15.3.4.4.3
Parent bin: RNA biosynthesis > RNA polymerase II-dependent transcription > transcription co-activation > MEDIATOR complex
Child terms with annotated genes: RNA biosynthesis > RNA polymerase II-dependent transcription > transcription co-activation > MEDIATOR complex > tail module > component MED2/MED29/MED32 (1); RNA biosynthesis > RNA polymerase II-dependent transcription > transcription co-activation > MEDIATOR complex > tail module > component MED3/MED27 (1); RNA biosynthesis > RNA polymerase II-dependent transcription > transcription co-activation > MEDIATOR complex > tail module > component MED5/MED24/MED33 (1); RNA biosynthesis > RNA polymerase II-dependent transcription > transcription co-activation > MEDIATOR complex > tail module > component MED14 (1); RNA biosynthesis > RNA polymerase II-dependent transcription > transcription co-activation > MEDIATOR complex > tail module > component MED15 (9); RNA biosynthesis > RNA polymerase II-dependent transcription > transcription co-activation > MEDIATOR complex > tail module > component MED16 (1); RNA biosynthesis > RNA polymerase II-dependent transcription > transcription co-activation > MEDIATOR complex > tail module > component MED23 (1)

RNA biosynthesis > RNA polymerase II-dependent transcription > transcription co-activation > MEDIATOR complex > tail module > component MED2/MED29/MED32 (1):
- Zosma05g24410

RNA biosynthesis > RNA polymerase II-dependent transcription > transcription co-activation > MEDIATOR complex > tail module > component MED3/MED27 (1):
Zosma03g30390

RNA biosynthesis > RNA polymerase II-dependent transcription > transcription co-activation > MEDIATOR complex > tail module > component MED5/MED24/MED33 (1):
Zosma01g32360

RNA biosynthesis > RNA polymerase II-dependent transcription > transcription co-activation > MEDIATOR complex > tail module > component MED14 (1):
- Zosma06g09700

RNA biosynthesis > RNA polymerase II-dependent transcription > transcription co-activation > MEDIATOR complex > tail module > component MED15 (9):
Zosma133g00030 Zosma04g09620 Zosma273g00030 Zosma03g16950 Zosma05g15940 Zosma05g33570 Zosma02g12240 Zosma04g22200 Zosma02g10900

RNA biosynthesis > RNA polymerase II-dependent transcription > transcription co-activation > MEDIATOR complex > tail module > component MED16 (1):
- Zosma05g24110

RNA biosynthesis > RNA polymerase II-dependent transcription > transcription co-activation > MEDIATOR complex > tail module > component MED23 (1):
- Zosma06g09340
